L-phenylalanine degradation in Pontibacter indicus

Class: Amino-acid degradation. Proteins placed by automatic annotation (unreviewed entries).

Other members. Genes: SAMN05444128_3217 (A0A1R3XPC8)
